L-arginine biosynthesis in Thermobifida cellulosilytica TB100

Class: Amino-acid biosynthesis. Proteins placed by automatic annotation (unreviewed entries).

Sub-pathway: N(2)-acetyl-L-ornithine from L-glutamate
Step 1 of 4: amino-acid N-acetyltransferase (EC 2.3.1.1); glutamate N-acetyltransferase (EC 2.3.1.35). Genes: argJ (AC529_13985, A0A147KFT8)
  L-glutamate + acetyl-CoA = N-acetyl-L-glutamate + CoA + H(+) [RHEA:24292]
  N(2)-acetyl-L-ornithine + L-glutamate = N-acetyl-L-glutamate + L-ornithine [RHEA:15349]
Step 2 of 4: acetylglutamate kinase (EC 2.7.2.8). Genes: argB (AC529_13990, A0A147KFS4)
  N-acetyl-L-glutamate + ATP = N-acetyl-L-glutamyl 5-phosphate + ADP [RHEA:14629]
Step 3 of 4: N-acetyl-gamma-glutamyl-phosphate reductase (EC 1.2.1.38). Genes: argC (AC529_13980, A0A147KFU4)
  N-acetyl-L-glutamate 5-semialdehyde + phosphate + NADP(+) = N-acetyl-L-glutamyl 5-phosphate + NADPH + H(+) [RHEA:21588]
Step 4 of 4: acetylornithine transaminase (EC 2.6.1.11). Genes: argD (AC529_13995, A0A147KFU1)
  N(2)-acetyl-L-ornithine + 2-oxoglutarate = N-acetyl-L-glutamate 5-semialdehyde + L-glutamate [RHEA:18049]

Sub-pathway: carbamoyl phosphate from bicarbonate
Step 1 of 1: carbamoyl-phosphate synthase (glutamine-hydrolyzing) (EC 6.3.5.5). Genes: carA (AC529_16100, A0A147KEJ6)
  hydrogencarbonate + L-glutamine + 2 ATP + H2O = carbamoyl phosphate + L-glutamate + 2 ADP + phosphate + 2 H(+) [RHEA:18633]
  L-glutamine + H2O = L-glutamate + NH4(+) [RHEA:15889]
Step 1 of 1: carbamoyl-phosphate synthase (glutamine-hydrolyzing) (EC 6.3.5.5); carbamoyl-phosphate synthase (ammonia) (EC 6.3.4.16). Genes: carB (AC529_16105, A0A147KEI5)
  hydrogencarbonate + L-glutamine + 2 ATP + H2O = carbamoyl phosphate + L-glutamate + 2 ADP + phosphate + 2 H(+) [RHEA:18633]
  hydrogencarbonate + NH4(+) + 2 ATP = carbamoyl phosphate + 2 ADP + phosphate + 2 H(+) [RHEA:18029]

Sub-pathway: L-arginine from L-ornithine and carbamoyl phosphate
Step 2 of 3: argininosuccinate synthase (EC 6.3.4.5). Genes: argG (AC529_14005, A0A147KFV1)
  L-citrulline + L-aspartate + ATP = 2-(N(omega)-L-arginino)succinate + AMP + diphosphate + H(+) [RHEA:10932]
Step 3 of 3: argininosuccinate lyase (EC 4.3.2.1). Genes: argH (AC529_14010, A0A147KFW4)
  2-(N(omega)-L-arginino)succinate = fumarate + L-arginine [RHEA:24020]

Not placed at a step:
Other members. Genes: argR (AC529_14000, A0A147KFR8)
